Organism: Malus domestica
Source: MapMan bin assignment (PLAZA 5.0)

Phosphatidate (41):
MD12G1066700, MD16G1279400, MD11G1235100, MD15G1226000, MD09G1285900, MD06G1200300, MD16G1081700, MD09G1097300, MD10G1138100, MD02G1106200, MD08G1036500, MD02G1297900, MD13G1262800, MD07G1234300, MD15G1361500, MD14G1209800, MD17G1278500, MD09G1151400, MD17G1139100, MD06G1026700, MD17G1085600, MD00G1083900, MD14G1077200, MD07G1026300, MD07G1136200,
MD15G1144400, MD08G1174800, MD14G1067300, MD00G1164400, MD09G1043100, MD01G1136800, MD16G1264500, MD10G1081700, MD15G1139400, MD03G1176900, MD12G1082400, MD07G1201800, MD13G1082600, MD02G1007100, MD03G1177000, MD17G1044600

Diacylglycerol (15):
MD02G1143500, MD04G1086000, MD04G1102900, MD04G1105500, MD06G1062400, MD06G1221300, MD09G1256800, MD12G1123000, MD13G1034700, MD13G1034800, MD14G1230500, MD15G1256700, MD16G1036400, MD16G1036500, MD17G1250400

Triacylglycerol (10):
MD15G1227200, MD02G1082600, MD02G1107800, MD13G1156700, MD02G1086400, MD15G1213500, MD11G1154200, MD15G1210700, MD16G1134300, MD02G1107700

Phosphatidylethanolamine (28):
MD03G1024000, MD10G1023600, MD02G1034500, MD11G1028900, MD09G1070200, MD08G1222700, MD17G1115200, MD15G1029000, MD07G1123700, MD01G1023900, MD15G1329400, MD04G1180800, MD08G1032300, MD13G1236200, MD16G1057500, MD15G1175300, MD08G1217900, MD08G1067500, MD02G1197300, MD06G1055900, MD16G1241200, MD12G1196100, MD08G1066900, MD17G1233400, MD12G1007000,
MD03G1163400, MD15G1405800, MD05G1021600

Phosphatidylcholine (22):
MD00G1152700 MD04G1067300 MD05G1034200 MD05G1247800 MD06G1073000 MD06G1226700 MD07G1043500 MD09G1140000 MD09G1195300 MD10G1036100 MD10G1228600 MD12G1007000 MD14G1236000 MD15G1061100 MD15G1204200 MD16G1057500 MD17G1115200 MD17G1129400 MD17G1175900 MD17G1212200 MD17G1223400 MD17G1223600

Phosphatidylserine (2):
MD13G1033100, MD16G1035000

Phosphatidylglycerol (12):
MD01G1114900, MD02G1068600, MD02G1210300, MD04G1061500, MD05G1357100, MD06G1055300, MD07G1115700, MD07G1182900, MD09G1152800, MD10G1330800, MD15G1200100, MD17G1140200

Cardiolipin (5):
MD10G1318100, MD05G1343100, MD08G1017500, MD15G1016400, MD00G1162000

MapMan bin: Lipid metabolism > glycerolipid biosynthesis
Identifier: 5.2
Parent bin: Lipid metabolism
Child terms with annotated genes: Lipid metabolism > glycerolipid biosynthesis > phosphatidate (41); Lipid metabolism > glycerolipid biosynthesis > diacylglycerol (15); Lipid metabolism > glycerolipid biosynthesis > triacylglycerol (10); Lipid metabolism > glycerolipid biosynthesis > phosphatidylethanolamine (28); Lipid metabolism > glycerolipid biosynthesis > phosphatidylcholine (22); Lipid metabolism > glycerolipid biosynthesis > phosphatidylserine (2); Lipid metabolism > glycerolipid biosynthesis > phosphatidylglycerol (12); Lipid metabolism > glycerolipid biosynthesis > cardiolipin (5)
